# Cell cycle organisation > mitosis and meiosis > meiotic recombination > meiotic double strand break processing

Organism: Eragrostis curvula
Source: MapMan bin assignment (PLAZA 5.0)

Cell cycle organisation > mitosis and meiosis > meiotic recombination > meiotic double strand break processing > MRE11-RAD50-NBS1 (MRN) complex (5):
EJB05_39813, EJB05_21618, EJB05_21906, EJB05_54268, EJB05_09473

Cell cycle organisation > mitosis and meiosis > meiotic recombination > meiotic double strand break processing > ssDNA endonuclease (COM1/SAE2) (1):
EJB05_41557

Identifier: 13.3.5.3
Parent bin: Cell cycle organisation > mitosis and meiosis > meiotic recombination
Child terms with annotated genes: Cell cycle organisation > mitosis and meiosis > meiotic recombination > meiotic double strand break processing > MRE11-RAD50-NBS1 (MRN) complex (5); Cell cycle organisation > mitosis and meiosis > meiotic recombination > meiotic double strand break processing > ssDNA endonuclease (COM1/SAE2) (1)
